# Coenzyme metabolism > NAD/NADP biosynthesis > NAD kinase

Organism: Solanum lycopersicum
Source: MapMan bin assignment (PLAZA 5.0)

Genes assigned to this bin (4):
- LOC101263635 (NAD(H) kinase 1)
- Solyc06g060060.4
- Solyc07g062150.3
- Solyc11g005100.3

Identifier: 7.9.5
Parent bin: Coenzyme metabolism > NAD/NADP biosynthesis
